Organism: Avicennia marina
Source: MapMan bin assignment (PLAZA 5.0)

Genes assigned to this bin (2):
- MSTRG.19061
- MSTRG.5634

MapMan bin: Vesicle trafficking > post-Golgi trafficking > vesicle tethering > RAB-GTPase membrane association > RAB-GDI displacement factor (GDF) activities > A-class Rab-GDF protein
Identifier: 22.3.4.4.3.1
Parent bin: Vesicle trafficking > post-Golgi trafficking > vesicle tethering > RAB-GTPase membrane association > RAB-GDI displacement factor (GDF) activities
